Organism: Dioscorea dumetorum
Source: MapMan bin assignment (PLAZA 5.0)

Genes assigned to this bin (2):
- DDU336G0029
- DDU272G0149

MapMan bin: DNA damage response > homologous recombination repair (HR) > Smc5-Smc6 complex > NSE2-SMC5-SMC6 subcomplex > component SMC5
Identifier: 14.3.6.1.1
Parent bin: DNA damage response > homologous recombination repair (HR) > Smc5-Smc6 complex > NSE2-SMC5-SMC6 subcomplex
